Adenine and Adenosine Salvage II (SMP0520945, PW548661)

Organism: Bacteroides sp. 2_2_4
Category: Metabolite Pathway / Metabolic
Propagated by homology from SMP0002083

Description
The salvage of adenine begins with adenine being transporter into the cytosol through a adeP hydrogen symporter. Once in the cytosol adenine is degraded by reacting with a ribose-1-phosphate through an adenosine phosphorylase resulting in the release of a phosphate and adenosine. Adenosine is then deaminated by reacting with water, a hydrogen ion and an adenosine deaminase resulting in the release of an ammonium and a inosine . Inosine can then be phosphorylated through an ATP driven inosine kinase resulting in the release of an ADP, a hydrogen ion and a IMP

Proteins
Sulfate permease; uridine phosphorylase

Genes in the diagram
sulP, BSCG_01205, prtC, BSCG_04709

Compounds and other labels in the diagram
Adenine; Adenosine; Adenosine diphosphate; Adenosine triphosphate; Ammonium; Aspartate; Hydrogen Ion; Inosine; Inosinic acid; Phosphate; Ribose 1-phosphate; Water